Organism: Ricinus communis
Source: CastorbeanCyc enzyme list, placed on PMN pathways by enzyme name (computationally predicted pathway/genome database)

Reaction steps:
1. pyruvate + NADH + H+ <=> (S)-lactate + NAD+ (EC 1.1.1.27)
   enzyme: lactate dehydrogenase, encoded by 29333.T000062
   enzyme: L-lactate dehydrogenase, encoded by 29636.T000033, 29636.T000034

Genes (3): 29333.T000062, 29636.T000033, 29636.T000034

The pathway described above is: pyruvate fermentation to (S)-lactate

Identifier: PWY-5481
Synonyms: pyruvic acid fermentation to L-lactic acid
Pathway class: Pyruvate Fermentation to Lactate
Evidence in the reference record: computational

Summary (from the reference record of this pathway):
Pyruvate, the final product of glycolysis, is often converted to lactate in the absence of oxygen. The reaction helps the organism alleviate excess of reducing power in the form of NADH. The enzyme catalyzing this reaction, lactate dehydrogenase, is found in most organisms, including both prokaryotes and eukaryotes. Although there is evidence for protein with similarity to lactate dehydrogenase in Arabidopsis, the biochemical activity and biological importance of this enzyme has not been characterized in this species. But, there is evidence that lactose dehydrogenase transcripts are up-regulated in other plant species, such as tomato, under anoxic conditions. An accompanying rise in lactate dehydrogenase activity occurs under these conditions [PMID 9426593]. pyruvate, the final product of glycolysis, is often converted to lactate in the absence of oxygen. The reaction helps the organism alleviate excess of reducing power in the form of NADH. The enzyme catalyzing this reaction, lactate dehydrogenase, is found in most organisms, including both prokaryotes and eukaryotes.
